MAPK signaling pathway - yeast - Eutypa lata
KEGG pathway ela04011
Organism: Eutypa lata (Eukaryotes > Fungi > Ascomycetes > Sordariomycetes)
The steps and any description are KEGG's general ones. This genome's genes are matched to them by orthology.
Only part of this genome's gene assignments is listed here.
Class: Environmental Information Processing > Signal transduction

Interactions and regulation (reference wiring, genes placed by orthology):
- Key: -> activation, -| inhibition, => induced expression, =| repressed expression, --- binding, -+- dissociation, ..> indirect effect, -/- lost interaction, ... state change.
- UCREL1_544 [STE11] -> UCREL1_8543 [STE7] (phosphorylation)
- UCREL1_8543 [STE7] -> UCREL1_3856 [ERK] (phosphorylation)
- UCREL1_509 [PTP2_3] -| UCREL1_3856 [ERK] (dephosphorylation)
- UCREL1_509 [PTP2_3] -| UCREL1_729 [MAPK7] (dephosphorylation)
- UCREL1_729 [MAPK7] -> UCREL1_4768 [PAF1]
- UCREL1_729 [MAPK7] -| UCREL1_3014 [MIH1] (indirect effect)
- UCREL1_3014 [MIH1] -> UCREL1_1515 [CDC28] (dephosphorylation)
- UCREL1_4768 [PAF1] => UCREL1_7703 [1,3-beta-glucan synthase]
- UCREL1_11628 [MKK1_2] -> UCREL1_729 [MAPK7] (phosphorylation)
- UCREL1_4551 [CLA4] -> UCREL1_544 [STE11] (phosphorylation)
- UCREL1_544 [STE11] -> UCREL1_2085 [PBS2] (phosphorylation)
- UCREL1_2085 [PBS2] -> UCREL1_8815 [P38] (phosphorylation)
- UCREL1_8815 [P38] -| UCREL1_529 [PRMT5] (phosphorylation)
- UCREL1_5778 [SSK2] -> UCREL1_2085 [PBS2] (phosphorylation)
- UCREL1_9380 [PTC1] -| UCREL1_8815 [P38] (dephosphorylation)
- UCREL1_509 [PTP2_3] -| UCREL1_8815 [P38] (dephosphorylation)

Genes:
- UCREL1_7293: putative glycerol-3-phosphate dehydrogenase protein [K00006; EC 1.1.1.8]
- UCREL1_7703: putative -beta-glucan synthase component gls1 protein [K00706; EC 2.4.1.34]
- UCREL1_5356: putative phosphatidylinositol 4-kinase protein [K00888; EC 2.7.1.67]
- UCREL1_9125: putative phosphatidylinositol-4-phosphate 5-kinase its3 protein [K00889; EC 2.7.1.68]
- UCREL1_6278: putative casein kinase i protein [K02218; EC 2.7.11.1]
- UCREL1_529: putative protein arginine n-methyltransferase protein [K02516; EC 2.1.1.320]
- UCREL1_3014: putative m-phase inducer phosphatase protein [K02555; EC 3.1.3.48]
- UCREL1_2919: putative catalase 3 protein [K03781; EC 1.11.1.6]
- UCREL1_6223: putative catalase 1 protein [K03781; EC 1.11.1.6]
- UCREL1_3856: putative mitogen-activated protein kinase protein [K04371; EC 2.7.11.24]
- UCREL1_8815: putative mitogen-activated protein kinase protein [K04441; EC 2.7.11.24]
- UCREL1_729: putative map kinase protein [K04464; EC 2.7.11.24]
- UCREL1_1515: putative cell division control protein 2 protein [K04563; EC 2.7.11.22]
- UCREL1_8853: putative serine threonine-protein kinase ksg1 protein [K06276; EC 2.7.11.1]
- UCREL1_11014: putative 14-3-3 protein [K06630]
- UCREL1_1245: putative dna damage checkpoint protein rad24 protein [K06630]
- UCREL1_7479: putative transcriptional corepressor protein [K06665]
- UCREL1_10293: putative transcriptional repressor rco-1 protein [K06666]
- UCREL1_11628: putative map kinase kinase protein [K08294; EC 2.7.12.2]
- UCREL1_954: putative transcription factor protein [K09448]
- UCREL1_10675: putative e3 ubiquitin-protein ligase hula protein [K10591; EC 2.3.2.26]
- UCREL1_8543: putative protein kinase byr1 protein [K11226; EC 2.7.12.2]
- UCREL1_2085: putative map kinase kinase pbs2 protein [K11227; EC 2.7.12.2]
- UCREL1_544: putative ste ste11 protein kinase protein [K11228; EC 2.7.11.25]
- UCREL1_5778: putative os4 protein [K11230; EC 2.7.11.25]
- UCREL1_8938: putative mads box protein [K12412]
- UCREL1_4768: putative rna polymerase ii- paf1 protein [K15174]
- UCREL1_9380: putative protein phosphatase 2c protein [K19704; EC 3.1.3.16]
- UCREL1_509: putative protein-tyrosine phosphatase protein [K19806; EC 3.1.3.48]
- UCREL1_4551: putative ste ste20 paka protein kinase protein [K19833; EC 2.7.11.1]
